DTDP-L-rhamnose biosynthesis in Allofrancisella frigidaquae

Class: Carbohydrate biosynthesis. Proteins placed by automatic annotation (unreviewed entries).

Member: dTDP-4-dehydrorhamnose reductase (EC 1.1.1.133). Genes: E3E15_05645 (A0A6M3HUE6)
  dTDP-beta-L-rhamnose + NADP(+) = dTDP-4-dehydro-beta-L-rhamnose + NADPH + H(+) [RHEA:21796]
